Acetate Metabolism (PW361210)

Organism: Providencia rustigianii DSM 4541
Category: Metabolic
Propagated by homology from PW002090

Description
The acetate biosynthesis starts with acetyl-CoA reacting with phosphate through a phosphate acetyltransferase resulting in the release of a coenzyme A and an acetyl phosphate. The latter compound in turn reacts with ADP through an acetate kinase resulting in the release of an ATP and an acetate. The acetate reacts with ATP and coenzyme A through an acetyl-CoA synthase resulting in the release of a diphosphate, an AMP and an acetyl-CoA. Acetyl-CoA can be biosynthesized by acetoacetate reacting with an acetyl-CoA through an acetoacetyl-CoA transferase resulting in the release of an acetate and an acetoacetyl-CoA. The acetoacetyl-CoA reacts with an acetyl-CoA acetyltransferase resulting in the release of an coenzyme A and 2 acetyl-CoA

Compounds and other labels in the diagram
3-Oxoadipyl-CoA; Acetic acid; Acetoacetic acid; Acetoacetyl-CoA; Acetyl-CoA; Acetylphosphate; Adenosine diphosphate; Adenosine monophosphate; Adenosine triphosphate; Coenzyme A; Magnesium; Phosphate; Pyrophosphate